Organism: Triticum aestivum
Source: MapMan bin assignment (PLAZA 5.0)

Subgroup 1 (11):
LOC123120538 LOC123189169 LOC123111424 LOC123180218 LOC123081062 LOC123096659 LOC123086343 LOC123103233 LOC123072920 LOC123108023 LOC123091699

Subgroup 2 (3):
LOC123098894 LOC123176634 LOC123181420

MapMan bin: Protein homeostasis > ubiquitin-proteasome system > ubiquitin-fold protein conjugation > SUMO conjugation (sumoylation) > SUMO E3 ligase activities
Identifier: 19.2.2.2.4
Parent bin: Protein homeostasis > ubiquitin-proteasome system > ubiquitin-fold protein conjugation > SUMO conjugation (sumoylation)
Child terms with annotated genes: Protein homeostasis > ubiquitin-proteasome system > ubiquitin-fold protein conjugation > SUMO conjugation (sumoylation) > SUMO E3 ligase activities > E3 ligase (SIZ1) (11); Protein homeostasis > ubiquitin-proteasome system > ubiquitin-fold protein conjugation > SUMO conjugation (sumoylation) > SUMO E3 ligase activities > E3 ligase (HPY2/NSE2) (3)
